ecYeastGEM_batch (ecModels, model): Autophagy - yeast
Organism: Saccharomyces cerevisiae S288C
62 reactions and 13 genes.

reaction | equation | compartment | EC | gene rule | PMID
r_1188: L-aspartate transport | H+ [vacuole] + L-asparagine [vacuole] => H+ [cytoplasm] + L-asparagine [cytoplasm] | several | - | AVT3 [YKL146W] or AVT4 [YNL101W] | -
r_1198: L-glutamine transport | H+ [vacuole] + L-glutamine [vacuole] => H+ [cytoplasm] + L-glutamine [cytoplasm] | several | - | AVT3 [YKL146W] or AVT4 [YNL101W] | -
r_0074No1: 4PP-IP5 pyrophosphorylation to 4,5-PP2-IP4 (No1) | 4-diphospho-1D-myo-inositol pentakisphosphate + ATP + H+ + 0.0092593 prot_Q12494 => 4,5-bis(diphospho)-1D-myo-inositol tetrakisphosphate + ADP | cytoplasm | - | KCS1 [YDR017C] | -
r_0083No1: 5-diphosphoinositol-1,2,3,4,6-pentakisphosphate synthase (No1) | ATP + myo-inositol hexakisphosphate + 0.0092593 prot_Q12494 => 5-diphospho-1D-myo-inositol pentakisphosphate + ADP | cytoplasm | - | KCS1 [YDR017C] | -
r_0093No1: 6PP-IP5 pyrophosphorylation to 5,6-PP2-IP4 (No1) | 6-diphospho-1D-myo-inositol pentakisphosphate + ATP + H+ + 0.0092593 prot_Q12494 => 5,6-bis(diphospho)-1D-myo-inositol tetrakisphosphate + ADP | cytoplasm | - | KCS1 [YDR017C] | -
r_0358No1: diphosphoinositol-1,3,4,6-tetrakisphosphate synthase (No1) | ATP + 2 H+ + myo-inositol 1,3,4,5,6-pentakisphosphate + 2 phosphate + 0.0092593 prot_Q12494 => 5,6-bis(diphospho)-1D-myo-inositol tetrakisphosphate + ADP + 2 H2O | cytoplasm | - | KCS1 [YDR017C] | -
r_0574No1: inositol-1,4,5-triphosphate 6-kinase, nucleus (No1) | 1D-myo-inositol 1,4,5-trisphosphate [nucleus] + ATP [nucleus] + 2.3125e-05 prot_P07250 [cytoplasm] => 1D-myo-inositol 1,4,5,6-tetrakisphosphate [nucleus] + ADP [nucleus] + H+ [nucleus] | several | - | ARG82 [YDR173C] | -
r_0573No1: inositol-1,4,5,6- tetrakisphosphate 3-kinase, nucleus (No1) | 1D-myo-inositol 1,4,5,6-tetrakisphosphate [nucleus] + ATP [nucleus] + 2.3125e-05 prot_P07250 [cytoplasm] => ADP [nucleus] + H+ [nucleus] + myo-inositol 1,3,4,5,6-pentakisphosphate [nucleus] | several | - | ARG82 [YDR173C] | -
r_0575No1: inositol-1,4,5-trisphosphate 3-kinase, nucleus (No1) | 1D-myo-inositol 1,4,5-trisphosphate [nucleus] + ATP [nucleus] + 2.3125e-05 prot_P07250 [cytoplasm] => 1D-myo-inositol 1,3,4,5-tetrakisphosphate [nucleus] + ADP [nucleus] + H+ [nucleus] | several | - | ARG82 [YDR173C] | -
r_0572No1: inositol-1,3,4,5-triphosphate 6-kinase, nucleus (No1) | 1D-myo-inositol 1,3,4,5-tetrakisphosphate [nucleus] + ATP [nucleus] + 2.3125e-05 prot_P07250 [cytoplasm] => ADP [nucleus] + H+ [nucleus] + myo-inositol 1,3,4,5,6-pentakisphosphate [nucleus] | several | - | ARG82 [YDR173C] | -
arm_r_0993: serine palmitotransferase (arm) | H+ + L-serine + palmitoyl-CoA => pmet_r_0993 | endoplasmic reticulum | - | (TSC3 [YBR058C-A] and LCB2 [YDR062W] and LCB1 [YMR296C]) or (LCB2 [YDR062W] and LCB1 [YMR296C]) | -
r_0993No1: serine palmitotransferase (No1) | pmet_r_0993 [endoplasmic reticulum] + 0.00018038 prot_P25045 [cytoplasm] + 0.00018038 prot_P40970 [cytoplasm] + 0.00018038 prot_Q3E790 [cytoplasm] => 3-ketosphinganine [endoplasmic reticulum] + CO2 [endoplasmic reticulum] + CoA [endoplasmic reticulum] | several | - | TSC3 [YBR058C-A] and LCB2 [YDR062W] and LCB1 [YMR296C] | -
r_0993No2: serine palmitotransferase (No2) | pmet_r_0993 [endoplasmic reticulum] + 0.00018038 prot_P25045 [cytoplasm] + 0.00018038 prot_P40970 [cytoplasm] => 3-ketosphinganine [endoplasmic reticulum] + CO2 [endoplasmic reticulum] + CoA [endoplasmic reticulum] | several | - | LCB2 [YDR062W] and LCB1 [YMR296C] | -
r_2852No1: phosphatidylinositol 3-kinase (1-16:0, 2-16:1), vacuolar membrane (No1) | H+ [vacuolar membrane] + 1-phosphatidyl-1D-myo-inositol (1-16:0, 2-16:1) [vacuolar membrane] + ATP [vacuolar membrane] + 1.7361 prot_P22219 [cytoplasm] + 1.7361 prot_P22543 [cytoplasm] => ADP [vacuolar membrane] + 1-phosphatidyl-1D-myo-inositol 3-phosphate (1-16:0, 2-16:1) [vacuolar membrane] | several | - | VPS15 [YBR097W] and VPS34 [YLR240W] | -
r_2853No1: phosphatidylinositol 3-kinase (1-16:1, 2-16:1), vacuolar membrane (No1) | H+ [vacuolar membrane] + ATP [vacuolar membrane] + 1-phosphatidyl-1D-myo-inositol (1-16:1, 2-16:1) [vacuolar membrane] + 1.7361 prot_P22219 [cytoplasm] + 1.7361 prot_P22543 [cytoplasm] => ADP [vacuolar membrane] + 1-phosphatidyl-1D-myo-inositol 3-phosphate (1-16:1, 2-16:1) [vacuolar membrane] | several | - | VPS15 [YBR097W] and VPS34 [YLR240W] | -
r_2854No1: phosphatidylinositol 3-kinase (1-18:0, 2-16:1), vacuolar membrane (No1) | H+ [vacuolar membrane] + ATP [vacuolar membrane] + 1-phosphatidyl-1D-myo-inositol (1-18:0, 2-16:1) [vacuolar membrane] + 1.7361 prot_P22219 [cytoplasm] + 1.7361 prot_P22543 [cytoplasm] => ADP [vacuolar membrane] + 1-phosphatidyl-1D-myo-inositol 3-phosphate (1-18:0, 2-16:1) [vacuolar membrane] | several | - | VPS15 [YBR097W] and VPS34 [YLR240W] | -
r_2855No1: phosphatidylinositol 3-kinase (1-18:1, 2-16:1), vacuolar membrane (No1) | H+ [vacuolar membrane] + ATP [vacuolar membrane] + 1-phosphatidyl-1D-myo-inositol (1-18:1, 2-16:1) [vacuolar membrane] + 1.7361 prot_P22219 [cytoplasm] + 1.7361 prot_P22543 [cytoplasm] => ADP [vacuolar membrane] + 1-phosphatidyl-1D-myo-inositol 3-phosphate (1-18:1, 2-16:1) [vacuolar membrane] | several | - | VPS15 [YBR097W] and VPS34 [YLR240W] | -
r_2856No1: phosphatidylinositol 3-kinase (1-16:0, 2-18:1), vacuolar membrane (No1) | H+ [vacuolar membrane] + ATP [vacuolar membrane] + 1-phosphatidyl-1D-myo-inositol (1-16:0, 2-18:1) [vacuolar membrane] + 1.7361 prot_P22219 [cytoplasm] + 1.7361 prot_P22543 [cytoplasm] => ADP [vacuolar membrane] + 1-phosphatidyl-1D-myo-inositol 3-phosphate (1-16:0, 2-18:1) [vacuolar membrane] | several | - | VPS15 [YBR097W] and VPS34 [YLR240W] | -
r_2857No1: phosphatidylinositol 3-kinase (1-16:1, 2-18:1), vacuolar membrane (No1) | H+ [vacuolar membrane] + ATP [vacuolar membrane] + 1-phosphatidyl-1D-myo-inositol (1-16:1, 2-18:1) [vacuolar membrane] + 1.7361 prot_P22219 [cytoplasm] + 1.7361 prot_P22543 [cytoplasm] => ADP [vacuolar membrane] + 1-phosphatidyl-1D-myo-inositol 3-phosphate (1-16:1, 2-18:1) [vacuolar membrane] | several | - | VPS15 [YBR097W] and VPS34 [YLR240W] | -
r_2858No1: phosphatidylinositol 3-kinase (1-18:0, 2-18:1), vacuolar membrane (No1) | H+ [vacuolar membrane] + ATP [vacuolar membrane] + 1-phosphatidyl-1D-myo-inositol (1-18:0, 2-18:1) [vacuolar membrane] + 1.7361 prot_P22219 [cytoplasm] + 1.7361 prot_P22543 [cytoplasm] => ADP [vacuolar membrane] + 1-phosphatidyl-1D-myo-inositol 3-phosphate (1-18:0, 2-18:1) [vacuolar membrane] | several | - | VPS15 [YBR097W] and VPS34 [YLR240W] | -
r_2859No1: phosphatidylinositol 3-kinase (1-18:1, 2-18:1), vacuolar membrane (No1) | H+ [vacuolar membrane] + ATP [vacuolar membrane] + 1-phosphatidyl-1D-myo-inositol (1-18:1, 2-18:1) [vacuolar membrane] + 1.7361 prot_P22219 [cytoplasm] + 1.7361 prot_P22543 [cytoplasm] => ADP [vacuolar membrane] + 1-phosphatidyl-1D-myo-inositol 3-phosphate (1-18:1, 2-18:1) [vacuolar membrane] | several | - | VPS15 [YBR097W] and VPS34 [YLR240W] | -
arm_r_3120: PI 3-P phosphatase (1-16:0, 2-16:1), cytoplasm (arm) | H2O + 1-phosphatidyl-1D-myo-inositol 3-phosphate (1-16:0, 2-16:1) => pmet_r_3120 | cytoplasm | - | YMR1 [YJR110W] or INP52 [YNL106C] or INP53 [YOR109W] | -
r_3120No1: PI 3-P phosphatase (1-16:0, 2-16:1), cytoplasm (No1) | pmet_r_3120 + 3.3347e-07 prot_P47147 => 2 H+ + phosphate + 1-phosphatidyl-1D-myo-inositol (1-16:0, 2-16:1) | cytoplasm | - | YMR1 [YJR110W] | -
r_3120No2: PI 3-P phosphatase (1-16:0, 2-16:1), cytoplasm (No2) | 2.5253e-05 prot_P50942 + pmet_r_3120 => 2 H+ + phosphate + 1-phosphatidyl-1D-myo-inositol (1-16:0, 2-16:1) | cytoplasm | - | INP52 [YNL106C] | -
r_3120No3: PI 3-P phosphatase (1-16:0, 2-16:1), cytoplasm (No3) | 2.5253e-05 prot_Q12271 + pmet_r_3120 => 2 H+ + phosphate + 1-phosphatidyl-1D-myo-inositol (1-16:0, 2-16:1) | cytoplasm | - | INP53 [YOR109W] | -
arm_r_3121: PI 3-P phosphatase (1-16:1, 2-16:1), cytoplasm (arm) | H2O + 1-phosphatidyl-1D-myo-inositol 3-phosphate (1-16:1, 2-16:1) => pmet_r_3121 | cytoplasm | - | YMR1 [YJR110W] or INP52 [YNL106C] or INP53 [YOR109W] | -
r_3121No1: PI 3-P phosphatase (1-16:1, 2-16:1), cytoplasm (No1) | 3.3347e-07 prot_P47147 + pmet_r_3121 => 2 H+ + phosphate + 1-phosphatidyl-1D-myo-inositol (1-16:1, 2-16:1) | cytoplasm | - | YMR1 [YJR110W] | -
r_3121No2: PI 3-P phosphatase (1-16:1, 2-16:1), cytoplasm (No2) | 2.5253e-05 prot_P50942 + pmet_r_3121 => 2 H+ + phosphate + 1-phosphatidyl-1D-myo-inositol (1-16:1, 2-16:1) | cytoplasm | - | INP52 [YNL106C] | -
r_3121No3: PI 3-P phosphatase (1-16:1, 2-16:1), cytoplasm (No3) | 2.5253e-05 prot_Q12271 + pmet_r_3121 => 2 H+ + phosphate + 1-phosphatidyl-1D-myo-inositol (1-16:1, 2-16:1) | cytoplasm | - | INP53 [YOR109W] | -
arm_r_3122: PI 3-P phosphatase (1-18:0, 2-16:1), cytoplasm (arm) | H2O + 1-phosphatidyl-1D-myo-inositol 3-phosphate (1-18:0, 2-16:1) => pmet_r_3122 | cytoplasm | - | YMR1 [YJR110W] or INP52 [YNL106C] or INP53 [YOR109W] | -
r_3122No1: PI 3-P phosphatase (1-18:0, 2-16:1), cytoplasm (No1) | 3.3347e-07 prot_P47147 + pmet_r_3122 => 2 H+ + phosphate + 1-phosphatidyl-1D-myo-inositol (1-18:0, 2-16:1) | cytoplasm | - | YMR1 [YJR110W] | -
r_3122No2: PI 3-P phosphatase (1-18:0, 2-16:1), cytoplasm (No2) | 2.5253e-05 prot_P50942 + pmet_r_3122 => 2 H+ + phosphate + 1-phosphatidyl-1D-myo-inositol (1-18:0, 2-16:1) | cytoplasm | - | INP52 [YNL106C] | -
r_3122No3: PI 3-P phosphatase (1-18:0, 2-16:1), cytoplasm (No3) | 2.5253e-05 prot_Q12271 + pmet_r_3122 => 2 H+ + phosphate + 1-phosphatidyl-1D-myo-inositol (1-18:0, 2-16:1) | cytoplasm | - | INP53 [YOR109W] | -
arm_r_3123: PI 3-P phosphatase (1-18:1, 2-16:1), cytoplasm (arm) | H2O + 1-phosphatidyl-1D-myo-inositol 3-phosphate (1-18:1, 2-16:1) => pmet_r_3123 | cytoplasm | - | YMR1 [YJR110W] or INP52 [YNL106C] or INP53 [YOR109W] | -
r_3123No1: PI 3-P phosphatase (1-18:1, 2-16:1), cytoplasm (No1) | 3.3347e-07 prot_P47147 + pmet_r_3123 => 2 H+ + phosphate + 1-phosphatidyl-1D-myo-inositol (1-18:1, 2-16:1) | cytoplasm | - | YMR1 [YJR110W] | -
r_3123No2: PI 3-P phosphatase (1-18:1, 2-16:1), cytoplasm (No2) | 2.5253e-05 prot_P50942 + pmet_r_3123 => 2 H+ + phosphate + 1-phosphatidyl-1D-myo-inositol (1-18:1, 2-16:1) | cytoplasm | - | INP52 [YNL106C] | -
r_3123No3: PI 3-P phosphatase (1-18:1, 2-16:1), cytoplasm (No3) | 2.5253e-05 prot_Q12271 + pmet_r_3123 => 2 H+ + phosphate + 1-phosphatidyl-1D-myo-inositol (1-18:1, 2-16:1) | cytoplasm | - | INP53 [YOR109W] | -
arm_r_3124: PI 3-P phosphatase (1-16:0, 2-18:1), cytoplasm (arm) | H2O + 1-phosphatidyl-1D-myo-inositol 3-phosphate (1-16:0, 2-18:1) => pmet_r_3124 | cytoplasm | - | YMR1 [YJR110W] or INP52 [YNL106C] or INP53 [YOR109W] | -
r_3124No1: PI 3-P phosphatase (1-16:0, 2-18:1), cytoplasm (No1) | 3.3347e-07 prot_P47147 + pmet_r_3124 => 2 H+ + phosphate + 1-phosphatidyl-1D-myo-inositol (1-16:0, 2-18:1) | cytoplasm | - | YMR1 [YJR110W] | -
r_3124No2: PI 3-P phosphatase (1-16:0, 2-18:1), cytoplasm (No2) | 2.5253e-05 prot_P50942 + pmet_r_3124 => 2 H+ + phosphate + 1-phosphatidyl-1D-myo-inositol (1-16:0, 2-18:1) | cytoplasm | - | INP52 [YNL106C] | -
r_3124No3: PI 3-P phosphatase (1-16:0, 2-18:1), cytoplasm (No3) | 2.5253e-05 prot_Q12271 + pmet_r_3124 => 2 H+ + phosphate + 1-phosphatidyl-1D-myo-inositol (1-16:0, 2-18:1) | cytoplasm | - | INP53 [YOR109W] | -
arm_r_3125: PI 3-P phosphatase (1-16:1, 2-18:1), cytoplasm (arm) | H2O + 1-phosphatidyl-1D-myo-inositol 3-phosphate (1-16:1, 2-18:1) => pmet_r_3125 | cytoplasm | - | YMR1 [YJR110W] or INP52 [YNL106C] or INP53 [YOR109W] | -
r_3125No1: PI 3-P phosphatase (1-16:1, 2-18:1), cytoplasm (No1) | 3.3347e-07 prot_P47147 + pmet_r_3125 => 2 H+ + phosphate + 1-phosphatidyl-1D-myo-inositol (1-16:1, 2-18:1) | cytoplasm | - | YMR1 [YJR110W] | -
r_3125No2: PI 3-P phosphatase (1-16:1, 2-18:1), cytoplasm (No2) | 2.5253e-05 prot_P50942 + pmet_r_3125 => 2 H+ + phosphate + 1-phosphatidyl-1D-myo-inositol (1-16:1, 2-18:1) | cytoplasm | - | INP52 [YNL106C] | -
r_3125No3: PI 3-P phosphatase (1-16:1, 2-18:1), cytoplasm (No3) | 2.5253e-05 prot_Q12271 + pmet_r_3125 => 2 H+ + phosphate + 1-phosphatidyl-1D-myo-inositol (1-16:1, 2-18:1) | cytoplasm | - | INP53 [YOR109W] | -
arm_r_3126: PI 3-P phosphatase (1-18:0, 2-18:1), cytoplasm (arm) | H2O + 1-phosphatidyl-1D-myo-inositol 3-phosphate (1-18:0, 2-18:1) => pmet_r_3126 | cytoplasm | - | YMR1 [YJR110W] or INP52 [YNL106C] or INP53 [YOR109W] | -
r_3126No1: PI 3-P phosphatase (1-18:0, 2-18:1), cytoplasm (No1) | 3.3347e-07 prot_P47147 + pmet_r_3126 => 2 H+ + phosphate + 1-phosphatidyl-1D-myo-inositol (1-18:0, 2-18:1) | cytoplasm | - | YMR1 [YJR110W] | -
r_3126No2: PI 3-P phosphatase (1-18:0, 2-18:1), cytoplasm (No2) | 2.5253e-05 prot_P50942 + pmet_r_3126 => 2 H+ + phosphate + 1-phosphatidyl-1D-myo-inositol (1-18:0, 2-18:1) | cytoplasm | - | INP52 [YNL106C] | -
r_3126No3: PI 3-P phosphatase (1-18:0, 2-18:1), cytoplasm (No3) | 2.5253e-05 prot_Q12271 + pmet_r_3126 => 2 H+ + phosphate + 1-phosphatidyl-1D-myo-inositol (1-18:0, 2-18:1) | cytoplasm | - | INP53 [YOR109W] | -
arm_r_3127: PI 3-P phosphatase (1-18:1, 2-18:1), cytoplasm (arm) | H2O + 1-phosphatidyl-1D-myo-inositol 3-phosphate (1-18:1, 2-18:1) => pmet_r_3127 | cytoplasm | - | YMR1 [YJR110W] or INP52 [YNL106C] or INP53 [YOR109W] | -
r_3127No1: PI 3-P phosphatase (1-18:1, 2-18:1), cytoplasm (No1) | 3.3347e-07 prot_P47147 + pmet_r_3127 => 2 H+ + phosphate + 1-phosphatidyl-1D-myo-inositol (1-18:1, 2-18:1) | cytoplasm | - | YMR1 [YJR110W] | -
r_3127No2: PI 3-P phosphatase (1-18:1, 2-18:1), cytoplasm (No2) | 2.5253e-05 prot_P50942 + pmet_r_3127 => 2 H+ + phosphate + 1-phosphatidyl-1D-myo-inositol (1-18:1, 2-18:1) | cytoplasm | - | INP52 [YNL106C] | -
r_3127No3: PI 3-P phosphatase (1-18:1, 2-18:1), cytoplasm (No3) | 2.5253e-05 prot_Q12271 + pmet_r_3127 => 2 H+ + phosphate + 1-phosphatidyl-1D-myo-inositol (1-18:1, 2-18:1) | cytoplasm | - | INP53 [YOR109W] | -
r_1202: L-isoleucine transport | L-isoleucine [vacuole] => L-isoleucine [cytoplasm] | several | - | ATG22 [YCL038C] | -
r_1202_REV: L-isoleucine transport (reversible) | L-isoleucine [cytoplasm] => L-isoleucine [vacuole] | several | - | ATG22 [YCL038C] | -
r_1204: L-isoleucine transport | H+ [vacuole] + L-isoleucine [vacuole] => H+ [cytoplasm] + L-isoleucine [cytoplasm] | several | - | AVT3 [YKL146W] or AVT4 [YNL101W] | -
r_1208: L-leucine transport, vacuoluar | L-leucine [vacuole] => L-leucine [cytoplasm] | several | - | ATG22 [YCL038C] | -
r_1208_REV: L-leucine transport, vacuoluar (reversible) | L-leucine [cytoplasm] => L-leucine [vacuole] | several | - | ATG22 [YCL038C] | -
r_1210: L-leucine transport, vacuoluar | H+ [vacuole] + L-leucine [vacuole] => H+ [cytoplasm] + L-leucine [cytoplasm] | several | - | AVT3 [YKL146W] or AVT4 [YNL101W] | -
r_1220: L-tyrosine transport | L-tyrosine [vacuole] => L-tyrosine [cytoplasm] | several | - | ATG22 [YCL038C] | -
r_1220_REV: L-tyrosine transport (reversible) | L-tyrosine [cytoplasm] => L-tyrosine [vacuole] | several | - | ATG22 [YCL038C] | -
r_1222: L-tyrosine transport | H+ [vacuole] + L-tyrosine [vacuole] => H+ [cytoplasm] + L-tyrosine [cytoplasm] | several | - | AVT3 [YKL146W] or AVT4 [YNL101W] | -

Genes: AVT3, AVT4, ATG22, KCS1, ARG82, TSC3, LCB2, LCB1, VPS15, VPS34, YMR1, INP52, INP53